Organism: Marchantia polymorpha
Source: MapMan bin assignment (PLAZA 5.0)

ATPase components (6):
Mapoly0005s0178, Mapoly0008s0139, Mapoly0031s0139, Mapoly0085s0078, Mapoly0009s0112, Mapoly0170s0030

Non-ATPase components (13):
Mapoly0001s0009 Mapoly0005s0052 Mapoly0011s0124 Mapoly0014s0216 Mapoly0015s0013 Mapoly0034s0048 Mapoly0071s0017 Mapoly0083s0033 Mapoly0084s0054 Mapoly0136s0010 Mapoly0173s0007 Mapoly0182s0010 Mapoly0197s0012

MapMan bin: Protein homeostasis > ubiquitin-proteasome system > 26S proteasome > 19S regulatory particle
Identifier: 19.2.5.2
Parent bin: Protein homeostasis > ubiquitin-proteasome system > 26S proteasome
Child terms with annotated genes: Protein homeostasis > ubiquitin-proteasome system > 26S proteasome > 19S regulatory particle > ATPase components (6); Protein homeostasis > ubiquitin-proteasome system > 26S proteasome > 19S regulatory particle > non-ATPase components (13)
